# Cortisol synthesis and secretion - Balaenoptera musculus (blue whale)
KEGG pathway bmus04927
Organism: Balaenoptera musculus (blue whale) (Eukaryotes > Animals > Mammals > Artiodactyla)
Projected from a reference pathway through KEGG orthologs, so not all of it need apply to this organism.
Class: Organismal Systems > Endocrine system

Cortisol is the main endogenous glucocorticoid, which affects a plethora of physiological functions, e.g., lipid and glucose metabolism, metabolic homeostasis and adaptation to stress. Cortisol production is primarily regulated by corticotropin (ACTH) in zona fasciculata. The stimulatory effect of ACTH on cortisol synthesis depends on cAMP dependent signaling, but also involves membrane depolarization and increased cytosolic Ca2+. Each of cAMP and Ca2+ induces the expression of StAR, stimulating intramitochondrial cholesterol transfer, as well as the steroidogenic enzymes in the pathway from cholesterol to cortisol (e.g., CHE, CYP17A1, CYP11B1).

Interactions and regulation (reference wiring, genes placed by orthology)
  MC2R binds MRAP.
  POMC activates MC2R.
  MC2R activates GNAS/118882033 [GNAS].
  GNAS/118882033 [GNAS] activates ADCY1 group (ADCY1, ADCY2, ADCY3, ADCY4, ADCY5, ADCY6, ADCY7, ADCY8, ADCY9).
  ADCY1 group activates 3',5'-Cyclic AMP.
  3',5'-Cyclic AMP activates PRKACA/PRKACB.
  PRKACA/PRKACB inhibits KCNK2.
  PRKACA/PRKACB activates NR5A1, NR4A1, SP1, PBX1 and CREB1 group (CREB1, ATF2, ATF4, CREB3L3, CREB3, CREB3L4, CREB3L1, CREB3L2, CREB5, ATF6B).
  NR5A1 induces expression of 118883237 [CYP11B1], 118882672 [CYP17A], STAR and NCEH1.
  KCNK2 indirectly activates CACNA1G/CACNA1H/CACNA1I.
  CREB1 group induces expression of STAR, 118883237 [CYP11B1], 118882672 [CYP17A] and NCEH1.
  PBX1 induces expression of 118883237 [CYP11B1], 118882672 [CYP17A], STAR and NCEH1.
  SP1 induces expression of 118883237 [CYP11B1], 118882672 [CYP17A], STAR and NCEH1.
  NR4A1 induces expression of 118883237 [CYP11B1], 118882672 [CYP17A], STAR and NCEH1.
  AGT activates AGTR1.
  AGTR1 activates GNAQ/GNA11.
  GNAQ/GNA11 activates PLCB4 group (PLCB4, PLCB1, PLCB2, PLCB3).
  GNAQ/GNA11 indirectly inhibits KCNK2.
  PLCB4 group activates D-myo-Inositol 1,4,5-trisphosphate.
  D-myo-Inositol 1,4,5-trisphosphate activates ITPR1/ITPR2/ITPR3.
  NR0B1 inhibits NR5A1.
  Calcium cation inhibits KCNK2.

Genes
  118884274: 3 beta-hydroxysteroid dehydrogenase/Delta 5-->4-isomerase [K00070; EC 1.1.1.145, 5.3.3.1]
  118883237: cytochrome P450 11B1, mitochondrial [K00497; EC 1.14.15.4]
  118890390: cholesterol side-chain cleavage enzyme, mitochondrial [K00498; EC 1.14.15.6]
  118882672: steroid 17-alpha-hydroxylase/17,20 lyase isoform X1 [K00512; EC 1.14.14.19, 1.14.14.32]
  118903580: LOW QUALITY PROTEIN: steroid 21-hydroxylase [K00513; EC 1.14.14.16]
  AGTR1 (118894942): type-1 angiotensin II receptor [K04166]
  MC2R (118880171): adrenocorticotropic hormone receptor [K04200]
  PRKACA (118892306): cAMP-dependent protein kinase catalytic subunit alpha [K04345; EC 2.7.11.11]
  PRKACB (118903730): cAMP-dependent protein kinase catalytic subunit beta isoform X1 [K04345; EC 2.7.11.11]
  ATF4 (118901599): cyclic AMP-dependent transcription factor ATF-4 [K04374]
  ATF2 (118898040): cyclic AMP-dependent transcription factor ATF-2 [K04450]
  NR4A1 (118901728): nuclear receptor subfamily 4 group A member 1 [K04465]
  GNAS (118882031): guanine nucleotide-binding protein G(s) subunit alpha isoforms XLas isoform X1 [K04632]
  118882033: neuroendocrine secretory protein 55-like [K04632]
  GNAQ (118897318): guanine nucleotide-binding protein G(q) subunit alpha [K04634]
  GNA11 (118892955): guanine nucleotide-binding protein subunit alpha-11 [K04635]
  SP1 (118901868): transcription factor Sp1 [K04684]
  CACNA1C (118901684): voltage-dependent L-type calcium channel subunit alpha-1C isoform X1 [K04850]
  CACNA1D (118903384): voltage-dependent L-type calcium channel subunit alpha-1D isoform X1 [K04851]
  CACNA1F (118888578): voltage-dependent L-type calcium channel subunit alpha-1F isoform X1 [K04853]
  CACNA1G (118886887): voltage-dependent calcium channel T type alpha-1G [K04854]
  CACNA1H (118881710): voltage-dependent calcium channel T type alpha-1H [K04855]
  CACNA1I (118902446): voltage-dependent calcium channel T type alpha-1I [K04856]
  CACNA1S (118897154): voltage-dependent L-type calcium channel subunit alpha-1S isoform X1 [K04857]
  KCNA4 (118899727): potassium voltage-gated channel Shaker-related subfamily A member 4 [K04877]
  KCNK2 (118888608): potassium channel subfamily K member 2 [K04913]
  KCNK3 (118906440): potassium channel subfamily K member 3 [K04914]
  ITPR1 (118903530): inositol 1,4,5-triphosphate receptor type 1 [K04958]
  ITPR2 (118901583): inositol 1,4,5-triphosphate receptor type 2 [K04959]
  ITPR3 (118903133): inositol 1,4,5-triphosphate receptor type 3 [K04960]
  POMC (118906098): pro-opiomelanocortin [K05228]
  PLCB4 (118881432): LOW QUALITY PROTEIN: 1-phosphatidylinositol 4,5-bisphosphate phosphodiesterase beta-4 [K05858; EC 3.1.4.11]
  PLCB1 (118881571): 1-phosphatidylinositol 4,5-bisphosphate phosphodiesterase beta-1 isoform X1 [K05858; EC 3.1.4.11]
  PLCB2 (118889857): LOW QUALITY PROTEIN: 1-phosphatidylinositol 4,5-bisphosphate phosphodiesterase beta-2 [K05858; EC 3.1.4.11]
  PLCB3 (118899866): 1-phosphatidylinositol 4,5-bisphosphate phosphodiesterase beta-3 [K05858; EC 3.1.4.11]
  CREB1 (118898344): cyclic AMP-responsive element-binding protein 1 isoform X1 [K05870]
  ADCY1 (118900990): adenylate cyclase type 1 isoform X1 [K08041; EC 4.6.1.1]
  ADCY2 (118893277): adenylate cyclase type 2 isoform X1 [K08042; EC 4.6.1.1]
  ADCY3 (118905966): adenylate cyclase type 3 isoform X1 [K08043; EC 4.6.1.1]
  ADCY4 (118891059): adenylate cyclase type 4 isoform X1 [K08044; EC 4.6.1.1]
  ADCY5 (118894820): adenylate cyclase type 5 isoform X1 [K08045; EC 4.6.1.1]
  ADCY6 (118902170): adenylate cyclase type 6 isoform X1 [K08046; EC 4.6.1.1]
  ADCY7 (118884739): LOW QUALITY PROTEIN: adenylate cyclase type 7 [K08047; EC 4.6.1.1]
  ADCY8 (118883477): adenylate cyclase type 8 isoform X1 [K08048; EC 4.6.1.1]
  ADCY9 (118881054): adenylate cyclase type 9 [K08049; EC 4.6.1.1]
  NR5A1 (118897073): steroidogenic factor 1 [K08560]
  NR0B1 (118888779): nuclear receptor subfamily 0 group B member 1 [K08562]
  CREB5 (118900738): cyclic AMP-responsive element-binding protein 5 isoform X1 [K09047]
  CREB3L3 (118893647): cyclic AMP-responsive element-binding protein 3-like protein 3 [K09048]
  CREB3 (118896763): cyclic AMP-responsive element-binding protein 3 isoform X1 [K09048]
  CREB3L4 (118898110): cyclic AMP-responsive element-binding protein 3-like protein 4 isoform X1 [K09048]
  CREB3L1 (118898829): cyclic AMP-responsive element-binding protein 3-like protein 1 isoform X1 [K09048]
  CREB3L2 (118900696): cyclic AMP-responsive element-binding protein 3-like protein 2 [K09048]
  ATF6B (118904398): cyclic AMP-dependent transcription factor ATF-6 beta [K09049]
  PBX1 (118899060): pre-B-cell leukemia transcription factor 1 [K09355]
  AGT (118882969): angiotensinogen [K09821]
  LDLR (118892230): low-density lipoprotein receptor [K12473]
  SCARB1 (118879870): scavenger receptor class B member 1 isoform X1 [K13885]
  NCEH1 (118894821): neutral cholesterol ester hydrolase 1 [K14349; EC 3.1.1.-]
  ORAI1 (118880243): calcium release-activated calcium channel protein 1 [K16056]
  STAR (118887871): steroidogenic acute regulatory protein, mitochondrial [K16931]
  PDE8A (118890984): high affinity cAMP-specific and IBMX-insensitive 3',5'-cyclic phosphodiesterase 8A isoform X1 [K18437; EC 3.1.4.53]
  PDE8B (118891697): high affinity cAMP-specific and IBMX-insensitive 3',5'-cyclic phosphodiesterase 8B isoform X1 [K18437; EC 3.1.4.53]
  MRAP (118894692): melanocortin-2 receptor accessory protein [K22398]
